Pathway: Folate transport and metabolism - Corynebacterium sphenisci
KEGG pathway csph04981
Organism: Corynebacterium sphenisci (Prokaryotes > Bacteria > Actinomycetota > Corynebacterium)
Derived from the reference map by orthology, which does not show that the pathway is active here.
Class: Organismal Systems > Digestive system

Genes:
- CSPHI_09500: hypothetical protein [K01934; EC 6.3.3.2]
- CSPHI_02450: dihydrofolate reductase [K00287; EC 1.5.1.3]
- CSPHI_08980: serine hydroxymethyltransferase [K00600; EC 2.1.2.1]
- CSPHI_02455: thymidylate synthase [K00560; EC 2.1.1.45]
- CSPHI_06650: methionine synthase [K00548; EC 2.1.1.13]
